Oxidative Phosphorylation in Streptomyces cinnamoneus ATCC 12686
Subsystem of EMBL GEMs Streptomyces cinnamoneus ATCC 12686, a genome-scale metabolic model of Streptomyces cinnamoneus ATCC 12686. It holds 19 reactions and 28 genes.
The model file names no subsystems; reactions are grouped by the subsystem or pathway that their identifiers have in BiGG, VMH, KEGG or MetaCyc, so a group may be only a fragment of its pathway.

1. Calcium transport via ABC system (CA2abc), EC 3.6.3.8
   ATP [cytosol] + H2O [cytosol] + Calcium [extracellular space] → ADP [cytosol] + Calcium [cytosol] + H+ [cytosol] + Phosphate [cytosol]

2. Glucose dehydrogenase (ubiquinone-8 as acceptor) (GLCDe)
   Ubiquinone-8 [cytosol] + D-Glucose [extracellular space] + H2O [extracellular space] → Ubiquinol-8 [cytosol] + D-Gluconate [extracellular space] + H+ [extracellular space]
   Genes: WP_071965534.1

3. Glucose dehydrogenase (ubiquinone-8 as acceptor) (periplasm) (GLCDpp)
   Ubiquinone-8 [cytosol] + D-Glucose [periplasm] + H2O [periplasm] → Ubiquinol-8 [cytosol] + D-Gluconate [periplasm] + H+ [periplasm]
   Genes: WP_071961898.1 or WP_071965534.1

4. L-Lactate dehydrogenase (ubiquinone) (L_LACD2), EC 1.1.2.3
   L-Lactate + Ubiquinone-8 → Pyruvate + Ubiquinol-8  (cytosol)
   Genes: WP_071963887.1 or (WP_071962875.1 and WP_071962876.1 and WP_071962901.1)

5. Pyruvate oxidase (POX)
   H2O + Pyruvate + Ubiquinone-8 → Acetate + CO2 + Ubiquinol-8  (cytosol)
   Genes: WP_071967429.1

6. NADH dehydrogenase (ubiquinone-8 ) (NADH5)
   H+ + Nicotinamide adenine dinucleotide - reduced + Ubiquinone-8 → Nicotinamide adenine dinucleotide + Ubiquinol-8  (cytosol)
   Genes: WP_071967598.1

7. NADH dehydrogenase (demethylmenaquinone-8 & 0 protons) (NADH9)
   2-Demethylmenaquinone 8 + H+ + Nicotinamide adenine dinucleotide - reduced → 2-Demethylmenaquinol 8 + Nicotinamide adenine dinucleotide  (cytosol)
   Genes: WP_071967598.1

8. NADPH Quinone Reductase (Ubiquinone-8) (NADPHQR2)
   H+ + Nicotinamide adenine dinucleotide phosphate - reduced + Ubiquinone-8 → Nicotinamide adenine dinucleotide phosphate + Ubiquinol-8  (cytosol)
   Genes: WP_071966356.1 or WP_071967509.1

9. NADPH Quinone Reductase (2-Demethylmenaquinone-8) (NADPHQR4)
   2-Demethylmenaquinone 8 + H+ + Nicotinamide adenine dinucleotide phosphate - reduced → 2-Demethylmenaquinol 8 + Nicotinamide adenine dinucleotide phosphate  (cytosol)
   Genes: WP_071966356.1

10. Nitrite Reductase (NADH) (NTRIR2x), EC 1.7.1.4
   5 H+ + 3 Nicotinamide adenine dinucleotide - reduced + Nitrite → 2 H2O + 3 Nicotinamide adenine dinucleotide + Ammonium  (cytosol)
   Genes: WP_071965697.1 and WP_071966763.1 and WP_079274552.1

11. QRr
   H+ + Nicotinamide adenine dinucleotide phosphate - reduced + Ubiquinone → Nicotinamide adenine dinucleotide phosphate + Ubiquinol  (cytosol)
   Genes: WP_071963703.1

12. Thioredoxin reductase (NADPH) (TRDR), EC 1.8.1.9
   H+ + Nicotinamide adenine dinucleotide phosphate - reduced + Oxidized thioredoxin → Nicotinamide adenine dinucleotide phosphate + Reduced thioredoxin  (cytosol)
   Genes: WP_071966142.1 or WP_071966623.1 or WP_071966943.1 or WP_079274593.1 or WP_079274595.1

13. Trithionate Reductase (TTONR2pp)
   Ubiquinol-8 [cytosol] + Trithionate [extracellular space] → 4 H+ [cytosol] + Ubiquinone-8 [cytosol] + Sulfite [extracellular space] + Thiosulfate [extracellular space]

14. CYO1a
   2 H+ [cytosol] + 2 Ferricytochrome c [cytosol] + Ubiquinol [cytosol] → 2 H+ [extracellular space] + 2 Ferrocytochrome c C42H53FeN8O6S2 [cytosol] + Ubiquinone [cytosol]

15. CYO1b
   0.5 O2 + 2 Ferrocytochrome c C42H53FeN8O6S2 → H2O + 2 Ferricytochrome c  (cytosol)
   Genes: WP_071963525.1 and WP_071963526.1 and ctaE and WP_079274044.1

16. Cytochrome oxidase bd (menaquinol-8: 2 protons) (periplasm) (CYTBD2pp)
   2 H+ [cytosol] + Menaquinol 8 [cytosol] + 0.5 O2 [cytosol] → H2O [cytosol] + Menaquinone 8 [cytosol] + 2 H+ [periplasm]
   Genes: WP_071966083.1 and WP_079273734.1 and WP_079274409.1 and WP_079274505.1

17. L-Lactate dehydrogenase (menaquinone) (L_LACD3), EC 1.1.2.3
   L-Lactate + Menaquinone 8 → Menaquinol 8 + Pyruvate  (cytosol)
   Genes: WP_071963887.1 or (WP_071962875.1 and WP_071962876.1 and WP_071962901.1)

18. NADH dehydrogenase (menaquinone-8 & 0 protons) (NADH10)
   H+ + Menaquinone 8 + Nicotinamide adenine dinucleotide - reduced → Menaquinol 8 + Nicotinamide adenine dinucleotide  (cytosol)
   Genes: WP_071967598.1 or WP_079274122.1

19. NADPH Quinone Reductase (Menaquinone-8) (NADPHQR3)
   H+ + Menaquinone 8 + Nicotinamide adenine dinucleotide phosphate - reduced → Menaquinol 8 + Nicotinamide adenine dinucleotide phosphate  (cytosol)
   Genes: WP_071966356.1 or WP_079274122.1